Clusters of the STRING functional association network
Organism: Tsukamurella tyrosinosolvens

Mixed, incl. Glycerophospholipid metabolism, and Glycolipid biosynthetic process: SEC34366.1, SEC39021.1, SEC45516.1, SEC45572.1, SEC45612.1, SEC45694.1, SEC45731.1, SEC45772.1, SEC45811.1, SEC45852.1, SEC45890.1, SEC86679.1, SEC91593.1, SED42916.1, SED42953.1, SED42982.1, SED43049.1, psd, SED43121.1
CDP-alcohol phosphatidyltransferase, and Ether lipid metabolism: SEC34366.1, SEC39021.1, SEC45731.1, SEC86679.1, SEC91593.1, psd, SED43121.1
Mixed, incl. alpha-1,2-mannosyltransferase activity, and HIT domain: SEC45694.1, SEC45772.1, SEC45811.1, SEC45852.1, SEC45890.1
Aldehyde biosynthetic process, and Acyl-CoA thioesterase: pdxH, pdxS, SEC46123.1, pdxT, SEC94841.1
Mixed, incl. Ribonuclease H-like superfamily, and Signal peptide processing: SEC32537.1, SEC32624.1, SEC32657.1, SEC32698.1, SEC32740.1, SEC32782.1, SEC32833.1, SEC32914.1, SEC32962.1, SEC33001.1, rnhB, SEC33114.1, SEC33149.1, SEC33194.1, SEC33229.1
Mixed, incl. Signal peptide processing, and Horizontal gene transfer: SEC33001.1, rnhB, SEC33114.1, SEC33149.1, SEC33194.1
Mixed, incl. YqgF/RNase H-like domain, and YbaB/EbfC DNA-binding family: SEC32624.1, SEC32657.1, SEC32698.1, SEC32740.1, SEC32782.1
Mixed, incl. Transglutaminase-like, and Domain of unknown function DUF403: SEC47606.1, SEC47646.1, SEC47688.1, SEC47765.1, SEC47802.1, SEC47844.1, SEC47886.1, SEC47926.1, alaS, SEC48007.1, mltG, SEC48131.1, SEC48171.1, SED11770.1, SED11804.1, SED11873.1, SED11912.1, SED11946.1, SED40411.1
Mostly uncharacterized, incl. DHHA1 domain, and YqgF/RNase H-like domain: SEC47606.1, SEC47646.1, SEC47688.1, SEC47765.1, SEC47886.1, SEC47926.1, alaS, SEC48007.1, mltG, SEC48131.1, SEC48171.1
Mixed, incl. DHHA1 domain, and YqgF/RNase H-like domain: alaS, SEC48007.1, mltG, SEC48131.1, SEC48171.1
Transglutaminase-like, and Domain of unknown function DUF403: SEC47802.1, SEC47844.1, SED11873.1, SED11912.1, SED11946.1, SED40411.1
Mixed, incl. CNNM, transmembrane domain, and External side of plasma membrane: SEB30556.1, SEB30564.1, SEB61603.1, SEB61638.1, SEB61668.1, SEB61699.1, SEB61731.1, SEC85611.1, SEC85648.1, SEC85672.1, SEC85758.1, SEC85803.1, SEC85844.1, era, SED10113.1, SED10151.1, ybeY, SED10216.1, SED10245.1, SED10284.1, SED10394.1, SED10428.1, SED10461.1
Mixed, incl. CNNM, transmembrane domain, and External side of plasma membrane: SEB61603.1, SEB61638.1, SEB61668.1, SEB61699.1, SEB61731.1, era, SED10113.1, SED10151.1, ybeY, SED10216.1, SED10245.1, SED10284.1, SED10394.1, SED10428.1, SED10461.1
Mixed, incl. External side of plasma membrane, and K Homology domain: era, SED10113.1, SED10151.1, ybeY, SED10216.1, SED10245.1, SED10284.1, SED10394.1, SED10428.1, SED10461.1
K Homology domain, and Cytidine deamination: era, SED10113.1, SED10151.1, ybeY, SED10216.1
Mixed, incl. CBS domain: SEB61603.1, SEB61638.1, SEB61668.1, SEB61699.1, SEB61731.1
Mixed, incl. Ion transporter-like, CBS domain, and BlaI transcriptional regulatory family: SEC85611.1, SEC85648.1, SEC85672.1, SEC85758.1, SEC85803.1, SEC85844.1
Mostly uncharacterized, incl. tRNA threonylcarbamoyladenosine modification, and Peptidyl-threonine dephosphorylation: SEB70461.1, SEB73147.1, SEB73178.1, SEB73217.1, SEB73257.1, SEB73294.1, SEB89494.1, SEB89536.1, SEB89576.1, SEB89614.1, SEB89648.1, SEB89689.1, SEB97733.1, SEB97844.1, SEB97934.1, SEB97972.1, SEC01322.1, SEC01406.1, mfd, SEC01554.1, SEC01621.1, SEC59095.1, SEC59135.1, SEC59166.1, tsaD, SED30133.1, SED30168.1, SED30206.1, SED30241.1, SED30275.1, SED30370.1
Mixed, incl. tRNA threonylcarbamoyladenosine modification, and Nucleotide-excision repair: SEB70461.1, SEB73147.1, SEB73178.1, SEB73217.1, SEB73257.1, SEB73294.1, SEB97733.1, SEB97844.1, SEB97934.1, SEB97972.1, SEC01322.1, SEC01406.1, mfd, SEC01554.1, SEC01621.1, SEC59095.1, SEC59135.1, SEC59166.1, tsaD, SED30133.1, SED30168.1, SED30206.1, SED30241.1, SED30275.1, SED30370.1
Mixed, incl. tRNA threonylcarbamoyladenosine modification, and YdhG-like domain: SEB70461.1, SEB73147.1, SEB73178.1, SEB73217.1, SEB73257.1, SEB73294.1, SEB97733.1, SEB97844.1, SEB97934.1, SEB97972.1, tsaD, SED30133.1, SED30168.1, SED30206.1, SED30241.1, SED30275.1, SED30370.1
Mixed, incl. tRNA threonylcarbamoyladenosine modification, and YdhG-like domain: SEB70461.1, SEB97733.1, SEB97844.1, SEB97934.1, SEB97972.1, tsaD, SED30133.1, SED30168.1, SED30206.1, SED30241.1, SED30275.1, SED30370.1
tRNA threonylcarbamoyladenosine modification, and Protein acylation: tsaD, SED30133.1, SED30168.1, SED30241.1, SED30275.1, SED30370.1
Mixed, incl. Glycoside hydrolase, family 3, N-terminal, and Universal stress protein A family: SEB73147.1, SEB73178.1, SEB73217.1, SEB73257.1, SEB73294.1
Mixed, incl. UTP metabolic process, and CarD-like/TRCF domain: SEC01322.1, SEC01406.1, mfd, SEC01554.1, SEC01621.1
Mixed, incl. Peptidyl-threonine dephosphorylation, and DhaL domain: SEB89494.1, SEB89536.1, SEB89576.1, SEB89614.1, SEB89648.1, SEB89689.1
Valine, leucine and isoleucine degradation, and Acyl-CoA dehydrogenase, middle domain: SEB29838.1, SEB30142.1, SEB31254.1, SEB31264.1, SEB31286.1, SEB70501.1, SEB70535.1, SEB73364.1, SEB73398.1, SEB73437.1, SEB74166.1, SEB84492.1, SEB92830.1, SEB93634.1, SEB95477.1, SEB95563.1, SEB95725.1, SEB99717.1, SEC06899.1, SEC08498.1, SEC08534.1, SEC08592.1, SEC08622.1, SEC10162.1, SEC15359.1, SEC18308.1, SEC19728.1, SEC19762.1, SEC23205.1, SEC35107.1, SEC40229.1, SEC40268.1, SEC41955.1, SEC42037.1, SEC95187.1, SEC98040.1, PrpE, SED05629.1, SED12573.1, SED12697.1, SED13871.1, SED17414.1, SED17452.1, SED18064.1, SED20955.1, SED20986.1, SED21758.1, SED21789.1, SED24819.1, SED25099.1, SED25479.1, SED40065.1, SED41323.1, SED42626.1, ackA, SED45142.1, SED50186.1, acsA, SED57459.1, SED64000.1
Acyl-CoA oxidase/dehydrogenase, middle domain superfamily, and Enoyl-CoA hydratase/isomerase: SEB30142.1, SEB31286.1, SEB73364.1, SEB73398.1, SEB73437.1, SEB93634.1, SEB95477.1, SEB95563.1, SEB99717.1, SEC06899.1, SEC08592.1, SEC18308.1, SEC19728.1, SEC19762.1, SEC23205.1, SEC40229.1, SEC40268.1, SEC41955.1, SEC95187.1, SEC98040.1, SED05629.1, SED12573.1, SED12697.1, SED17414.1, SED17452.1, SED18064.1, SED20955.1, SED20986.1, SED21789.1, SED24819.1, SED40065.1, SED41323.1, SED57459.1, SED64000.1
Valine, leucine and isoleucine degradation, and 3-hydroxyacyl-CoA dehydrogenase: SEB30142.1, SEB31286.1, SEB73364.1, SEB73398.1, SEB73437.1, SEB93634.1, SEB95477.1, SEB95563.1, SEB99717.1, SEC06899.1, SEC18308.1, SEC19728.1, SEC19762.1, SEC23205.1, SEC41955.1, SEC98040.1, SED05629.1, SED12573.1, SED12697.1, SED18064.1, SED20955.1, SED20986.1, SED21789.1, SED41323.1, SED57459.1, SED64000.1
Valine, leucine and isoleucine degradation: SEB30142.1, SEB31286.1, SEB93634.1, SEB95477.1, SEB95563.1, SEB99717.1, SEC06899.1, SEC18308.1, SEC41955.1, SEC98040.1, SED05629.1, SED12573.1, SED12697.1, SED21789.1, SED57459.1, SED64000.1
Acyl-CoA dehydrogenase, conserved site, and Branched-chain amino acid catabolic process: SEB93634.1, SEB95477.1, SEB99717.1, SEC18308.1, SEC41955.1, SEC98040.1, SED05629.1, SED12573.1, SED21789.1, SED64000.1
Acyl-CoA dehydrogenase, conserved site, and Geraniol degradation: SEC18308.1, SEC41955.1, SED12573.1, SED21789.1, SED64000.1
Mixed, incl. Fatty acid beta-oxidation using acyl-CoA dehydrogenase, and Fatty acid synthase: SEB73364.1, SEB73398.1, SEB73437.1, SEC23205.1, SED20955.1, SED20986.1
Electron transfer flavoprotein domain, and Acyl-CoA dehydrogenase, conserved site: SEC08592.1, SEC95187.1, SED17414.1, SED17452.1, SED24819.1
Propanoate metabolism, and alpha-Linolenic acid metabolism: SEB29838.1, SEB31254.1, SEB31264.1, SEB70501.1, SEB70535.1, SEB84492.1, SEB92830.1, SEB95725.1, SEC08498.1, SEC08534.1, SEC08622.1, SEC10162.1, SEC15359.1, SEC35107.1, SEC42037.1, PrpE, SED21758.1, SED25099.1, SED25479.1, ackA, SED45142.1, SED50186.1, acsA
Thiolase, C-terminal, and 3-hydroxyacyl-CoA dehydrogenase activity: SEB29838.1, SEB31254.1, SEB31264.1, SEB70501.1, SEB70535.1, SEB84492.1, SEB92830.1, SEC10162.1, SEC35107.1, SEC42037.1, SED21758.1, SED50186.1, acsA
alpha-Linolenic acid metabolism, and 3-hydroxyacyl-CoA dehydrogenase activity: SEB29838.1, SEB31254.1, SEB31264.1, SEB70501.1, SEB70535.1, SEB84492.1, SEC35107.1
acetyl-CoA metabolic process, and Acyl-CoA reductase (LuxC): SEC08498.1, SEC08534.1, SEC08622.1, PrpE, SED25099.1, SED25479.1, ackA, SED45142.1
Mixed, incl. L28p-like, and Ribosomal protein L33: rplI, rpsF, SEB83521.1, rpmG, rpmE, rpmB-2
Mixed, incl. Fatty acid elongation, and C-acetyltransferase activity: SEB71968.1, SEB72004.1, SEB72038.1, SEB72068.1, SEB72105.1
Mixed, incl. Cholesterol metabolic process, and Steroid degradation: SEB80202.1, SEC23650.1, SEC54675.1, SEC92339.1, SEC92373.1, SED33876.1, SED34840.1, SED38400.1, SED38435.1, SED38474.1, SED38511.1, SED45930.1, SED46263.1, SED46625.1, SED46695.1, SED46724.1, SED46774.1, SED46840.1, SED46904.1, SED48843.1, SED48909.1, SED48957.1, SED49024.1, SED49489.1, SED49621.1, SED49694.1, SED49770.1, SED49843.1, SED49919.1, SED49979.1, SED50287.1, SED50354.1, SED50423.1, SED50475.1, SED50542.1, SED50611.1, SED50655.1, SED50832.1, SED50901.1, SED50962.1, SED51034.1, SED51104.1, SED51229.1, SED51296.1, SED51365.1, SED51428.1, SED51475.1, SED51540.1, SED51662.1, SED51730.1, SED51784.1, SED51847.1, SED52370.1, SED52437.1, SED89996.1, SED90024.1, SED90053.1, SED90088.1
